Target: Ugt3a1
Organism: Mus musculus (translated from human by orthology)
Evidence: text mining, prediction, high-throughput screens or automatic expansion of pathway diagrams; not curated as such by hand
Identifier: Q3UP75
Protein name: UDP-glycosyltransferase 3A1

Text-mined or predicted regulation:
Transcription factors without a cited paper, each regulates transcription of Ugt3a1: Ctcf, Egr1, Esr1, Foxa1, Runx1, Sox2, Stat1, Tfap2c [PAZAR, DoRothEA confidence D]